AGORA2 Coprococcus eutactus ERR1022346: Histidine metabolism
Organism: Coprococcus eutactus ERR1022346
10 reactions and 10 genes.

1. ATP phosphoribosyltransferase (ATPPRT), EC 2.4.2.17
   ATP + 5-Phospho-alpha-D-ribose 1-diphosphate → Diphosphate + 1-(5-Phosphoribosyl)-ATP  (cytosol)
   Genes: ERR1022346.contigs.RAST.CDS.2256 or (unknown gene and ERR1022346.contigs.RAST.CDS.2255)

2. phosphoribosyl-ATP pyrophosphatase (PRATPP), EC 3.6.1.31
   Water + 1-(5-Phosphoribosyl)-ATP → proton + Diphosphate + 1-(5-Phosphoribosyl)-AMP  (cytosol)
   Genes: ERR1022346.contigs.RAST.CDS.2259 and ERR1022346.contigs.RAST.CDS.2259

3. phosphoribosyl-AMP cyclohydrolase (PRAMPC), EC 3.5.4.19
   Water + 1-(5-Phosphoribosyl)-AMP → 1-(5-Phosphoribosyl)-5-[(5-phosphoribosylamino)methylideneamino]imidazole-4-carboxamide  (cytosol)
   Genes: ERR1022346.contigs.RAST.CDS.2259 and ERR1022346.contigs.RAST.CDS.2259

4. 1-(5-phosphoribosyl)-5-[(5-phosphoribosylamino)methylideneamino)imidazole-4-carboxamide isomerase (PRMICI), EC 5.3.1.16
   1-(5-Phosphoribosyl)-5-[(5-phosphoribosylamino)methylideneamino]imidazole-4-carboxamide ⇌ 5-[(5-phospho-1-deoxyribulos-1-ylamino)methylideneamino]-1-(5-phosphoribosyl)imidazole-4-carboxamide  (cytosol)
   Genes: ERR1022346.contigs.RAST.CDS.2024 or ERR1022346.contigs.RAST.CDS.2259

5. Imidazole-glycerol-3-phosphate synthase (IG3PS), EC 2.4.2.-
   L-glutamine + 5-[(5-phospho-1-deoxyribulos-1-ylamino)methylideneamino]-1-(5-phosphoribosyl)imidazole-4-carboxamide → 5-Amino-1-(5-Phospho-D-ribosyl)imidazole-4-carboxamide + D-erythro-1-(Imidazol-4-yl)glycerol 3-phosphate + L-glutamate + proton  (cytosol)
   Genes: ERR1022346.contigs.RAST.CDS.950 and ERR1022346.contigs.RAST.CDS.949

6. imidazoleglycerol-phosphate dehydratase (IGPDH), EC 4.2.1.19
   D-erythro-1-(Imidazol-4-yl)glycerol 3-phosphate → Water + 3-(Imidazol-4-yl)-2-oxopropyl phosphate  (cytosol)
   Genes: ERR1022346.contigs.RAST.CDS.2258

7. Histidinol-phosphate aminotransferase (EC 2.6.1.9) (HSTPTr)
   2-Oxoglutarate + L-Histidinol phosphate ⇌ L-glutamate + 3-(Imidazol-4-yl)-2-oxopropyl phosphate  (cytosol)
   Genes: ERR1022346.contigs.RAST.CDS.2539 and unknown gene

8. histidinol-phosphatase (HISTP), EC 3.1.3.15
   Water + L-Histidinol phosphate → L-Histidinol + hydrogenphosphate  (cytosol)
   Genes: ERR1022346.contigs.RAST.CDS.2387

9. L-histidinol:NAD+ oxidoreductase (HISTDOX)
   L-Histidinol + Nicotinamide adenine dinucleotide ⇌ proton + L-Histidinal + Nicotinamide adenine dinucleotide - reduced  (cytosol)
   Genes: ERR1022346.contigs.RAST.CDS.2257

10. L-histidinal:NAD+ oxidoreductase (HISTLOX)
   Water + L-Histidinal + Nicotinamide adenine dinucleotide → 2 proton + L-histidine + Nicotinamide adenine dinucleotide - reduced  (cytosol)
   Genes: ERR1022346.contigs.RAST.CDS.2257